L-threonine biosynthesis in Caminicella sporogenes DSM 14501

Class: Amino-acid biosynthesis. Proteins placed by automatic annotation (unreviewed entries).

Sub-pathway: L-threonine from L-aspartate
Step 1 of 5: aspartate kinase (EC 2.7.2.4). Genes: SAMN02745883_00101 (A0A1M6L788), SAMN02745883_00899 (A0A1M6NJ34)
  L-aspartate + ATP = 4-phospho-L-aspartate + ADP [RHEA:23776]
Step 2 of 5: aspartate-semialdehyde dehydrogenase (EC 1.2.1.11). Genes: asd (SAMN02745883_01705, A0A1M6R5Q1)
  L-aspartate 4-semialdehyde + phosphate + NADP(+) = 4-phospho-L-aspartate + NADPH + H(+) [RHEA:24284]
Step 3 of 5: homoserine dehydrogenase (EC 1.1.1.3). Genes: SAMN02745883_01439 (A0A1M6Q8W4)
  L-homoserine + NADP(+) = L-aspartate 4-semialdehyde + NADPH + H(+) [RHEA:15761]
Step 4 of 5: homoserine kinase (EC 2.7.1.39). Genes: thrB (SAMN02745883_01475, A0A1M6QF02)
  L-homoserine + ATP = O-phospho-L-homoserine + ADP + H(+) [RHEA:13985]
